Organism: Chelatococcus caeni. Proteins placed by automatic annotation (unreviewed entries).

Member: dTDP-4-dehydrorhamnose 3,5-epimerase (EC 5.1.3.13). Genes: GGR16_004480 (A0A840C7P2)
  dTDP-4-dehydro-6-deoxy-alpha-D-glucose = dTDP-4-dehydro-beta-L-rhamnose [RHEA:16969]
Member: dTDP-4-dehydrorhamnose reductase (EC 1.1.1.133). Genes: GGR16_004479 (A0A840C774)
  dTDP-beta-L-rhamnose + NADP(+) = dTDP-4-dehydro-beta-L-rhamnose + NADPH + H(+) [RHEA:21796]

Pathway: dTDP-L-rhamnose biosynthesis (carbohydrate biosynthesis) in Chelatococcus caeni.
